EMBL GEMs Peptoclostridium acidaminophilum DSM 3953: Purine and Pyrimidine Biosynthesis
Organism: Peptoclostridium acidaminophilum DSM 3953
19 reactions and 22 genes.
The model file names no subsystems; reactions are grouped by the subsystem or pathway that their identifiers have in BiGG, VMH, KEGG or MetaCyc, so a group may be only a fragment of its pathway.

reaction | equation | compartment | EC | gene rule | PMID
ADSS: Adenylosuccinate synthase | L-Aspartate + GTP + IMP => N6-(1,2-Dicarboxyethyl)-AMP + GDP + 2 H+ + Phosphate | cytosol | 6.3.4.4 | WP_025436399.1 | -
ADSL1r: Adenylsuccinate lyase | N6-(1,2-Dicarboxyethyl)-AMP <=> AMP + Fumarate | cytosol | 4.3.2.2 | WP_025435560.1 | -
ADSL2r: Adenylosuccinate lyase | (S)-2-[5-Amino-1-(5-phospho-D-ribosyl)imidazole-4-carboxamido]succinate <=> 5-Amino-1-(5-Phospho-D-ribosyl)imidazole-4-carboxamide + Fumarate | cytosol | 4.3.2.2 | WP_025435560.1 | -
AICART: Phosphoribosylaminoimidazolecarboxamide formyltransferase | 10-Formyltetrahydrofolate + 5-Amino-1-(5-Phospho-D-ribosyl)imidazole-4-carboxamide <=> 5-Formamido-1-(5-phospho-D-ribosyl)imidazole-4-carboxamide + 5,6,7,8-Tetrahydrofolate | cytosol | 2.1.2.3 | WP_025435995.1 | -
IMPC: IMP cyclohydrolase | H2O + IMP <=> 5-Formamido-1-(5-phospho-D-ribosyl)imidazole-4-carboxamide | cytosol | 3.5.4.10 | WP_025435995.1 | -
GARFT: Phosphoribosylglycinamide formyltransferase | 10-Formyltetrahydrofolate + N1-(5-Phospho-D-ribosyl)glycinamide <=> N2-Formyl-N1-(5-phospho-D-ribosyl)glycinamide + H+ + 5,6,7,8-Tetrahydrofolate | cytosol | 2.1.2.2 | WP_025435996.1 | -
PRFGS: Phosphoribosylformylglycinamidine synthase | ATP + N2-Formyl-N1-(5-phospho-D-ribosyl)glycinamide + L-Glutamine + H2O => ADP + 2-(Formamido)-N1-(5-phospho-D-ribosyl)acetamidine + L-Glutamate + H+ + Phosphate | cytosol | 6.3.5.3 | WP_025435993.1 | -
PRAIS: Phosphoribosylaminoimidazole synthase | ATP + 2-(Formamido)-N1-(5-phospho-D-ribosyl)acetamidine => ADP + 5-amino-1-(5-phospho-D-ribosyl)imidazole + 2 H+ + Phosphate | cytosol | 6.3.3.1 | WP_038601993.1 | -
ASPCT: Aspartate carbamoyltransferase | L-Aspartate + Carbamoyl phosphate => N-Carbamoyl-L-aspartate + H+ + Phosphate | cytosol | 2.1.3.2 | WP_025435256.1 and WP_025435257.1 | -
DHORTS: Dihydroorotase | (S)-Dihydroorotate + H2O <=> N-Carbamoyl-L-aspartate + H+ | cytosol | 3.5.2.3 | WP_025435258.1 | -
DHORD5: Dihydroorotic acid (menaquinone-8) | (S)-Dihydroorotate + Menaquinone 8 => Menaquinol 8 + Orotate | cytosol | - | WP_025435260.1 and WP_025435261.1 | -
ORPT: Orotate phosphoribosyltransferase | Orotidine 5'-phosphate + Diphosphate <=> Orotate + 5-Phospho-alpha-D-ribose 1-diphosphate | cytosol | 2.4.2.10 | WP_025435262.1 | -
GLUPRT: Glutamine phosphoribosyldiphosphate amidotransferase | L-Glutamine + H2O + 5-Phospho-alpha-D-ribose 1-diphosphate => L-Glutamate + Diphosphate + 5-Phospho-beta-D-ribosylamine | cytosol | 2.4.2.14 | WP_025436666.1 or WP_051489054.1 | -
PRAGSr: Phosphoribosylglycinamide synthase | ATP + Glycine + 5-Phospho-beta-D-ribosylamine <=> ADP + N1-(5-Phospho-D-ribosyl)glycinamide + H+ + Phosphate | cytosol | 6.3.4.13 | WP_025435994.1 | -
IMPD: IMP dehydrogenase | H2O + IMP + NAD+ => H+ + NADH + Xanthosine 5'-phosphate | cytosol | 1.1.1.205 | WP_025436001.1 or WP_051489178.1 | -
GMPS2: GMP synthase | ATP + L-Glutamine + H2O + Xanthosine 5'-phosphate => AMP + L-Glutamate + GMP + 2 H+ + Diphosphate | cytosol | 6.3.5.2 | WP_025436000.1 | -
GK2: Guanylate kinase  GMPdATP | DATP + GMP <=> DADP + GDP | cytosol | 2.7.4.8 | WP_025435756.1 | -
OMPDC: Orotidine-5'-phosphate decarboxylase | H+ + Orotidine 5'-phosphate => CO2 + UMP | cytosol | 4.1.1.23 | WP_025435259.1 | -
PRASCSi: Phosphoribosylaminoimidazolesuccinocarboxamide synthase | 5-amino-1-(5-phospho-D-ribosyl)imidazole-4-carboxylate + L-Aspartate + ATP => (S)-2-[5-Amino-1-(5-phospho-D-ribosyl)imidazole-4-carboxamido]succinate + ADP + H+ + Phosphate | cytosol | 6.3.2.6 | WP_025435090.1 or WP_025435998.1 | -